A KEGG organism pathway
Organism: Kurthia sp. 11kri321 (Prokaryotes > Bacteria > Bacilli > Kurthia)
Derived from the reference map by orthology, which does not show that the pathway is active here.

## Reactions
- 4-Hydroxy-2-oxopentanoate => Acetaldehyde. Acetaldehyde + Pyruvate <=> 4-Hydroxy-2-oxopentanoate (R00750, EC 4.1.3.39). Catalysed by 4-hydroxy 2-oxovalerate aldolase: ASO14_173.
- 2-(1,2-Epoxy-1,2-dihydrophenyl)acetyl-CoA <=> 2-Oxepin-2(3H)-ylideneacetyl-CoA (R09837, EC 5.3.3.18). Catalysed by 2-(1,2-epoxy-1,2-dihydrophenyl)acetyl-CoA isomerase: ASO14_546.
- 3-Oxo-5,6-dehydrosuberyl-CoA => 5-Carboxy-2-pentenoyl-CoA. 3-Oxo-5,6-dehydrosuberyl-CoA + CoA <=> 5-Carboxy-2-pentenoyl-CoA + Acetyl-CoA (R09839, EC 2.3.1.223). Catalysed by 2-(1,2-epoxy-1,2-dihydrophenyl)acetyl-CoA isomerase: ASO14_546.
- (3S)-3-Hydroxyadipyl-CoA => 3-Oxoadipyl-CoA. (3S)-3-Hydroxyadipyl-CoA + NAD+ <=> 3-Oxoadipyl-CoA + NADH + H+ (R06941, EC 1.1.1.157). Catalysed by 3-hydroxybutyryl-CoA dehydrogenase: ASO14_2562.
- Phenylacetyl-CoA => Phenylacetic acid. Phenylacetyl-CoA + H2O <=> Phenylacetic acid + CoA (R09840, EC 3.1.2.-). Catalysed by acyl-CoA thioesterase: ASO14_2451.
- Phenylpyruvate <=> L-Phenylalanine. L-Phenylalanine + 2-Oxoglutarate <=> Phenylpyruvate + L-Glutamate (R00694, EC 2.6.1.9). Catalysed by histidinol-phosphate aminotransferase: hisC (ASO14_1977).
- D-Phenylalanine <=> Phenylpyruvate. D-Phenylalanine + 2-Oxoglutarate <=> Phenylpyruvate + D-Glutamate (R01582, EC 2.6.1.21). Catalysed by D-alanine transaminase: dat (ASO14_831).

The pathway described above: Phenylalanine metabolism - Kurthia sp. 11kri321
KEGG pathway kur00360
Class: Metabolism > Amino acid metabolism
